# Protein homeostasis > proteolysis > serine-type peptidase activities > S54-class protease (RBL))

Organism: Oryza alta
Source: MapMan bin assignment (PLAZA 5.0)

Genes assigned to this bin (35):
GWHGAZTO040048, GWHGAZTO061752, GWHGAZTO009433, GWHGAZTO054364, GWHGAZTO057899, GWHGAZTO058742, GWHGAZTO000146, GWHGAZTO053267, GWHGAZTO041241, GWHGAZTO098767, GWHGAZTO082400, GWHGAZTO074280, GWHGAZTO013213, GWHGAZTO027741, GWHGAZTO080640, GWHGAZTO024112, GWHGAZTO080641, GWHGAZTO025777, GWHGAZTO040183, GWHGAZTO065215, GWHGAZTO052370, GWHGAZTO077619, GWHGAZTO057543, GWHGAZTO045380, GWHGAZTO021790,
GWHGAZTO096217, GWHGAZTO005560, GWHGAZTO033336, GWHGAZTO075715, GWHGAZTO006405, GWHGAZTO049640, GWHGAZTO092867, GWHGAZTO005202, GWHGAZTO018111, GWHGAZTO054520

Identifier: 19.4.2.6
Parent bin: Protein homeostasis > proteolysis > serine-type peptidase activities
